Protein neddylation in Trichophyton soudanense CBS 452.61

Class: Protein modification. Proteins placed by automatic annotation (unreviewed entries).

Other members. Genes: H105_02559 (A0A022Y0F4), H105_00373 (A0A022Y7R2)
